Organism: Chara braunii
Source: MapMan bin assignment (PLAZA 5.0)

Genes assigned to this bin (1):
- CBR_g21827

MapMan bin: RNA processing > pre-mRNA splicing > U1/U2/U4/U5-associated Sm accessory ribonucleoprotein complex > component Sm-F
Identifier: 16.2.2.6
Parent bin: RNA processing > pre-mRNA splicing > U1/U2/U4/U5-associated Sm accessory ribonucleoprotein complex
